Hexose metabolism in Chitinophaga silvatica

Class: Carbohydrate metabolism. Proteins placed by automatic annotation (unreviewed entries).

Member: aldose 1-epimerase (EC 5.1.3.3). Genes: DVR12_01010 (A0A3E1YG89)
  alpha-D-glucose = beta-D-glucose [RHEA:10264]
